adenine salvage

Organism: Chlamydomonas reinhardtii
Source: ChlamyCyc 9.0 (computationally predicted pathway/genome database)

Identifier: PWY-6610
Synonyms: adenosine nucleotides salvage IV
Pathway class: Adenine and Adenosine Salvage
Evidence: computational

Summary:
Supporting evidence for this pathway in Chlamydomonas reinhardtii: Enzyme(s) that catalyzes one or more of the key reactions in this pathway were predicted in Chlamydomonas reinhardtii.

Summary from MetaCyc:

Adenosine nucleotides can be synthesized de novo. In that route AMP (AMP) is synthesized via IMP (IMP) and adenylo-succinate, which is converted to AMP by the action of adenylosuccinate lyase (see superpathway of adenosine nucleotides de novo biosynthesis II). Note that the free base adenine or the ribonucleoside adenosine are not produced via the de novo pathway.

Many organisms can also recycle adenosine nucleotides by a combination of degradation and salvage pathways. The degradation pathways are responsible for the conversion of the nucleotides to the nucleoside (adenosine) and free base form (adenine), and further degradation to compounds that can be catabolized to basic building blocks (for example, see adenosine nucleotides degradation II).

A key reaction in adenine salvage is the phosphoribosylation of adenine to AMP, a reaction that is common to all organisms. However, the interconversion of adenine to GMP involves several steps and different pathways in different organisms.

Several bacterial species and lower eukaryotes have been shown to possess an enzyme that is able to directly deaminate adenine to hypoxanthine. These organisms include Bacillus subtilis [PMID 6408059], Azotobacter vinelandii [PMID 6017742], Escherichia coli [PMID 11440125], Cyberlindnera jadinii [PMID 6017742], Schizosaccharomyces pombe, Saccharomyces cerevisiae [PMID 1577682, 6392474], Crithidia fasciculata, and four Leishmania species [PMID 291031]. In addition, a homolog of the BSU14520 gene was discovered in the genomes of hundreds of additional bacteria and archaebacteria.

In Bacillus subtilis, when preformed purines are present in the growth medium, they are readily taken up by specific transport systems and used for nucleotide synthesis. Under these conditions, de novo purine synthesis is shut down. Mutants of Bacillus subtilis defective in adenine deaminase are not able to grow with adenine.

Adenine deamination was also shown to be an essential step in the utilization of adenine as the total purine source in Schizosaccharomyces pombe and Saccharomyces cerevisiae [PMID 1577682].

Steps:
1. H+ + H2O + adenine => ammonium + hypoxanthine (EC 3.5.4.2; ADENINE-DEAMINASE-RXN)
   enzyme: adenine deaminase, encoded by Cre05.g246377; evidence: computational
2. adenine + 5-phospho-α-D-ribose 1-diphosphate => AMP + diphosphate (EC 2.4.2.7; ADENPRIBOSYLTRAN-RXN)
   enzyme: adenine phosphoribosyltransferase, encoded by Cre17.g704850, Cre06.g278244; evidence: computational
3. hypoxanthine + 5-phospho-α-D-ribose 1-diphosphate => IMP + diphosphate (EC 2.4.2.8; HYPOXANPRIBOSYLTRAN-RXN)
   enzyme: hypoxanthine phosphoribosyltransferase, encoded by Cre17.g708100, Cre08.g358900, Cre04.g217934; evidence: computational
   follows step 1

Genes (6): Cre05.g246377, Cre17.g704850, Cre06.g278244, Cre17.g708100, Cre08.g358900, Cre04.g217934
